Organism: Rhodoferax ferrireducens T118 DSM 15236, genome GCF_000013605.1 (Betaproteobacteria); 5 of 7 orthologous groups of one pathway present.

- NrdD, Anaerobic ribonucleoside-triphosphate reductase (COG1328; EC 1.1.98.6): RFER_RS01830 (WP_011462695.1, 675 aa), RFER_RS16945 (WP_244095893.1, 961 aa)
  a ribonucleoside 5'-triphosphate + formate + H(+) = a 2'-deoxyribonucleoside 5'-triphosphate + CO2 + H2O
- Dcd, dCTP deaminase (COG0717; EC 3.5.4.13): RFER_RS16670 (WP_011465565.1, 189 aa)
  dCTP + H2O + H(+) = dUTP + NH4(+)
- Dut, dUTP pyrophosphatase (dUTPase) (COG0756; EC 3.6.1.23): RFER_RS13365 (WP_041792263.1, 148 aa)
  dUTP + H2O = dUMP + diphosphate + H(+)
- ThyA, Thymidylate synthase (COG0207; EC 2.1.1.45): RFER_RS15100 (WP_011465263.1, 277 aa), RFER_RS22900 (WP_011463373.1, 347 aa)
  dUMP + (6R)-5,10-methylene-5,6,7,8-tetrahydrofolate = 7,8-dihydrofolate + dTMP
- Tmk, Thymidylate kinase (COG0125; EC 2.7.4.9): RFER_RS11390 (WP_011464545.1, 215 aa)
  dTMP + ATP = dTDP + ADP
Not found in this genome: Dut2 (COG4508), ThyX (COG1351)

Pathway or system: Thymidylate biosynthesis.
